Organism: Saccharum spontaneum
Source: MapMan bin assignment (PLAZA 5.0)

Genes assigned to this bin (4):
Sspon.05G0005880-1A, Sspon.05G0005880-4D, Sspon.08G0013680-2B, Sspon.08G0013680-3D

MapMan bin: Coenzyme metabolism > molybdenum cofactor biosynthesis > molybdopterin biosynthesis > sulphurylase (CNX5)
Identifier: 7.1.2.1
Parent bin: Coenzyme metabolism > molybdenum cofactor biosynthesis > molybdopterin biosynthesis
